Phosphatidylethanolamine biosynthesis in Alcanivorax sediminis

Class: Phospholipid metabolism. Proteins placed by automatic annotation (unreviewed entries).

Sub-pathway: phosphatidylethanolamine from CDP-diacylglycerol
Step 2 of 2: phosphatidylserine decarboxylase (EC 4.1.1.65). Genes: psd (GFN93_05990, A0A6N7LRK2)
  a 1,2-diacyl-sn-glycero-3-phospho-L-serine + H(+) = a 1,2-diacyl-sn-glycero-3-phosphoethanolamine + CO2 [RHEA:20828]
